L-threonine biosynthesis in Pseudomonas cavernae

Class: Amino-acid biosynthesis. Proteins placed by automatic annotation (unreviewed entries).

Sub-pathway: L-threonine from L-aspartate
Step 1 of 5: aspartate kinase (EC 2.7.2.4). Genes: D3880_07880 (A0A385Z0U6)
  L-aspartate + ATP = 4-phospho-L-aspartate + ADP [RHEA:23776]
Step 2 of 5: aspartate-semialdehyde dehydrogenase (EC 1.2.1.11). Genes: asd (D3880_14710, A0A385Z6C7)
  L-aspartate 4-semialdehyde + phosphate + NADP(+) = 4-phospho-L-aspartate + NADPH + H(+) [RHEA:24284]
Step 3 of 5: homoserine dehydrogenase (EC 1.1.1.3). Genes: D3880_06190 (A0A385Z272)
  L-homoserine + NAD(+) = L-aspartate 4-semialdehyde + NADH + H(+) [RHEA:15757]
Step 4 of 5: homoserine kinase (EC 2.7.1.39). Genes: thrB (D3880_00385, A0A385YWL7)
  L-homoserine + ATP = O-phospho-L-homoserine + ADP + H(+) [RHEA:13985]
Step 5 of 5: threonine synthase (EC 4.2.3.1). Genes: D3880_06195 (A0A385YZS1)
  O-phospho-L-homoserine + H2O = L-threonine + phosphate [RHEA:10840]
